A KEGG organism pathway
Organism: Lysinibacillus capsici (Prokaryotes > Bacteria > Bacilli > Lysinibacillus)
The steps and any description are KEGG's general ones. This genome's genes are matched to them by orthology.

[Reactions]
L-Selenocysteine => L-Alanine + Hydrogen selenide. L-Selenocysteine + Reduced acceptor <=> Hydrogen selenide + L-Alanine + Acceptor (R03599, EC 4.4.1.16). Catalysed by cysteine desulfurase / selenocysteine lyase: ICJ70_05760, ICJ70_10770.
Selenate => Adenylyl selenate. ATP + Selenate <=> Diphosphate + Adenylyl selenate (R04929, EC 2.7.7.4). Catalysed by sulfate adenylyltransferase: sat (ICJ70_05965).
L-Selenocysteine => L-Selenocystathionine. O-Phosphorylhomoserine + L-Selenocysteine <=> L-Selenocystathionine + Orthophosphate (R04944, EC 2.5.1.48). Catalysed by cystathionine gamma-synthase: ICJ70_10180.
L-Selenocystathionine => Selenohomocysteine. L-Selenocystathionine + H2O <=> Selenohomocysteine + Ammonia + Pyruvate (R04941, EC 4.4.1.13). Catalysed by cysteine-S-conjugate beta-lyase: ICJ70_10175; cysteine-S-conjugate beta-lyase: ICJ70_06040.
Selenohomocysteine => L-Selenomethionine. Selenohomocysteine + 5-Methyltetrahydropteroyltri-L-glutamate <=> L-Selenomethionine + Tetrahydropteroyltri-L-glutamate (R09365, EC 2.1.1.13). Catalysed by 5-methyltetrahydrofolate--homocysteine methyltransferase: metH (ICJ70_03620); methionine synthase / methylenetetrahydrofolate reductase (NADH): ICJ70_03615.
L-Selenomethionine => Selenomethionyl-tRNA(Met). ATP + L-Selenomethionine + tRNA(Met) <=> AMP + Diphosphate + Selenomethionyl-tRNA(Met) (R04773, EC 6.1.1.10). Catalysed by methionyl-tRNA synthetase: ICJ70_02575, metG (ICJ70_24190).
L-Selenocysteine => L-Selenocystathionine. O-Succinyl-L-homoserine + L-Selenocysteine <=> L-Selenocystathionine + Succinate (R04946, EC 2.5.1.48). Catalysed by cystathionine gamma-synthase: ICJ70_10180.
Selenite => Hydrogen selenide. Hydrogen selenide + 3 NADP+ + 3 H2O <=> Selenite + 3 NADPH + 5 H+ (R03596, EC 1.8.1.9). Catalysed by thioredoxin reductase (NADPH): trxB (ICJ70_04985).
Methylselenic acid => Methaneselenol. 2 NADPH + 2 H+ + Methylselenic acid <=> 2 NADP+ + 2 H2O + Methaneselenol (R09372, EC 1.8.1.9). Catalysed by thioredoxin reductase (NADPH): trxB.

Name of this pathway: Selenocompound metabolism - Lysinibacillus capsici
KEGG pathway lcap00450
Class: Metabolism > Metabolism of other amino acids
